One subsystem of EMBL GEMs Rhizobium oryzae CGMCC 1 7048, a genome-scale metabolic model of Rhizobium oryzae CGMCC 1 7048: 3 reactions.
The model file names no subsystems; reactions are grouped by the subsystem or pathway that their identifiers have in BiGG, VMH, KEGG or MetaCyc, so a group may be only a fragment of its pathway.

reaction | equation | compartment | EC | gene rule | PMID
Benzoylsuccinyl-CoA thiolase | CoA + 4 H+ + O-Succinylbenzoyl-CoA <-> Succinyl-CoA + Benzoyl-CoA | cytosol | - | - | -
Succinyl:benzoate CoA transferase | 4 H+ + Succinyl-CoA + Benzoate <-> Succinate + Benzoyl-CoA | cytosol | - | - | -
P-cresol transport vis diffusion (extra-organism to periplasm) | P-Cresol [periplasm] <-> P-Cresol [extracellular space] | several | - | - | -

Subsystem: Aromatic Compound degradation